External stimuli response > temperature > cold response > ICE-CBF cold acclimation transcriptional cascade > transcription factor (CBF/DREB1)
Solanum lycopersicum, MapMan bin assignment (MapMan store resource 539)

Identifier: 26.4.3.4.2
Parent bin: External stimuli response > temperature > cold response > ICE-CBF cold acclimation transcriptional cascade

Genes assigned to this bin (3):
- CBF1 (C-repeat-binding factor-1)
- LOC101263186 (dehydration-responsive element-binding protein 1A)
- LOC109119806 (dehydration-responsive element-binding protein 1A)
